Cysteine and methionine metabolism in Cupriavidus pinatubonensis (strain JMP134 / LMG 1197)
Subsystem of Path2Models BMID000000141901, a genome-scale metabolic model of Cupriavidus pinatubonensis (strain JMP134 / LMG 1197). It holds 42 reactions and 70 genes.
The model assigns no subsystems; reactions are grouped by the KEGG pathway of their KEGG reaction, so a group may be only a fragment of its pathway. Arrows are two-way because the pipeline did not curate directions.

1. ATP:L-aspartate 4-phosphotransferase (MNXR861_i), EC 2.7.2.4
   ATP + L-aspartate(1-) ⇌ 4-phosphonato-L-aspartic acid(2-) + ADP  (intracellular)
   Genes: Reut_A1126 or MetaCyc_GIW3_1134_MONOMER

2. L-Aspartate-4-semialdehyde:NADP+ oxidoreductase (phosphorylating) (MNXR832_i), EC 1.2.1.11
   H(+) + 4-phosphonato-L-aspartic acid(2-) + NADPH ⇌ L-aspartate 4-semialdehyde + NADP(+) + phosphate  (intracellular)
   Genes: Reut_A2310 or MetaCyc_GIW3_2349_MONOMER

3. L-Homoserine:NAD+ oxidoreductase (MNXR3044_i), EC 1.1.1.3
   H(+) + NADH(2-) + L-aspartate 4-semialdehyde ⇌ L-homoserine zwitterion + NAD(+)  (intracellular)
   Genes: Reut_A1993

4. L-homoserine:NADP+ oxidoreductase (MNXR3045_i), EC 1.1.1.3
   H(+) + L-aspartate 4-semialdehyde + NADPH ⇌ L-homoserine zwitterion + NADP(+)  (intracellular)
   Genes: Reut_A1993 or MetaCyc_GIW3_2014_MONOMER

5. Acetyl-CoA:L-homoserine O-acetyltransferase (MNXR3046_i), EC 2.3.1.31
   CoA + O-acetyl-L-homoserine zwitterion ⇌ acetyl-CoA(4-) + L-homoserine zwitterion  (intracellular)
   Genes: Reut_A0186 or MetaCyc_GIW3_186_MONOMER

6. acetyl-CoA:L-serine O-acetyltransferase (MNXR4808_i), EC 2.3.1.30
   CoA + O-acetyl-L-serine zwitterion ⇌ acetyl-CoA(4-) + L-serine  (intracellular)
   Genes: Reut_A1117 or MetaCyc_GIW3_1125_MONOMER

7. L-Serine hydro-lyase (MNXR4815_i), EC 4.3.1.17
   2-aminoacrylic acid + H2O ⇌ L-serine  (intracellular)
   Genes: Reut_A3333 or Reut_B4807 or Reut_B4831

8. L-serine hydro-lyase (adding homocysteine; L-cystathionine-forming) (MNXR1363_i), EC 4.2.1.22
   H2O + L-cystathionine dizwitterion ⇌ homocysteine zwitterion + L-serine  (intracellular)
   Genes: MetaCyc_GIW3_1824_MONOMER

9. O4-succinyl-L-homoserine:hydrogen sulfide S-(3-amino-3-carboxypropyl)transferase (MNXR32404_i), EC 2.5.1.-, 2.5.1.48, 4.2.99.9
   O-succinyl-L-homoserinate(1-) + hydrogen sulfide ⇌ homocysteine zwitterion + succinate(2-)  (intracellular)
   Genes: Reut_A2298

10. 5-Methyltetrahydrofolate:L-homocysteine S-methyltransferase (MNXR3495_i), EC 2.1.1.13, 2.1.1.14
   L-methionine zwitterion + (6S)-5,6,7,8-tetrahydrofolate ⇌ homocysteine zwitterion + 5-methyltetrahydrofolate(2-)  (intracellular)
   Genes: Reut_A0118 or Reut_A0119 or Reut_B4245 or MetaCyc_GIW3_118_MONOMER or MetaCyc_GIW3_119_MONOMER

11. L-cystathionine L-homocysteine-lyase (deaminating; pyruvate-forming) (MNXR1361_i), EC 4.4.1.8
   H2O + L-cystathionine dizwitterion ⇌ homocysteine zwitterion + NH4(+) + pyruvate  (intracellular)
   Genes: Reut_A1355 or Reut_B3581 or MetaCyc_GIW3_3650_MONOMER or MetaCyc_GIW3_1369_MONOMER

12. 5-Methyltetrahydropteroyltri-L-glutamate:L-homocysteine S-methyltransferase (MNXR7613_i), EC 2.1.1.14
   homocysteine zwitterion + 5-methyltetrahydropteroyltri-L-glutamate(4-) ⇌ tetrahydropteroyltri-L-glutamate(4-) + L-methionine zwitterion  (intracellular)
   Genes: Reut_B4245 or Reut_A0118 or Reut_A0119 or MetaCyc_GIW3_4321_MONOMER

13. R07396 (MNXR32571_i), EC 2.6.1.2, 2.6.1.42, 2.6.1.5, 2.6.1.57, 2.6.1.6, 2.6.1.73
   4-methylthio-2-oxobutanoate + L-glutamate ⇌ 2-oxoglutarate + L-methionine zwitterion  (intracellular)
   Genes: Reut_A1050 or Reut_B4503

14. L-cysteate:2-oxoglutarate aminotransferase (MNXR31786_i), EC 2.6.1.1
   2-oxoglutarate + L-cysteate(1-) ⇌ 3-sulfonatopyruvate(2-) + L-glutamate  (intracellular)
   Genes: MetaCyc_GIW3_407_MONOMER or MetaCyc_GIW3_2756_MONOMER

15. (R)-2-hydroxyacid:NAD+ oxidoreductase (MNXR32414_i), EC 1.1.1.272, 1.1.1.310
   H(+) + NADH(2-) + 3-sulfonatopyruvate(2-) ⇌ NAD(+) + (S)-3-sulfolactate  (intracellular)
   Genes: Reut_B3530

16. (R)-2-hydroxyacid:NADP+ oxidoreductase (MNXR4858_i), EC 1.1.1.-, 1.1.1.272, 1.1.1.338
   H(+) + 3-sulfonatopyruvate(2-) + NADPH ⇌ NADP(+) + (R)-3-sulfolactate  (intracellular)
   Genes: Reut_B3531

17. ATP:L-methionine S-adenosyltransferase (MNXR3487_i), EC 2.5.1.6
   H2O + ATP + L-methionine zwitterion ⇌ diphosphate(3-) + S-adenosyl-L-methionine + phosphate  (intracellular)
   Genes: Reut_A0201 or Reut_C6197 or MetaCyc_GIW3_201_MONOMER or MetaCyc_GIW3_6283_MONOMER

18. S-adenosyl-L-methionine carboxy-lyase [(5-deoxy-5-adenosyl)(3-aminopropyl)methylsulfonium-forming] (MNXR484_i), EC 4.1.1.50
   H(+) + S-adenosyl-L-methionine ⇌ CO(2) + S-adenosylmethioninaminium  (intracellular)
   Genes: Reut_A3300 or MetaCyc_GIW3_3364_MONOMER

19. S-adenosylmethioninamine:putrescine 3-aminopropyltransferase (MNXR4892_i), EC 2.5.1.16
   H(+) + spermidine(3+) + 5'-S-methyl-5'-thioadenosine ⇌ putrescine + S-adenosylmethioninaminium  (intracellular)
   Genes: Reut_A3304 or Reut_B5699 or MetaCyc_GIW3_5784_MONOMER or MetaCyc_GIW3_2697_MONOMER or MetaCyc_GIW3_3368_MONOMER

20. S-adenosylmethioninamine:spermidine 3-aminopropyltransferase (MNXR4895_i), EC 2.5.1.16, 2.5.1.22
   H(+) + 5'-S-methyl-5'-thioadenosine + spermine(4+) ⇌ spermidine(3+) + S-adenosylmethioninaminium  (intracellular)
   Genes: Reut_A3304 or Reut_B5699 or MetaCyc_GIW3_2939_MONOMER

21. S-Adenosyl-L-methionine:L-homocysteine S-methyltransferase (MNXR2929_i), EC 2.1.1.-, 2.1.1.10
   H(+) + S-adenosyl-L-homocysteine + L-methionine zwitterion ⇌ homocysteine zwitterion + S-adenosyl-L-methionine  (intracellular)
   Genes: Reut_A0118 or Reut_A0119 or Reut_B4245

22. S-Adenosyl-L-homocysteine hydrolase (MNXR578_i), EC 3.3.1.1
   S-adenosyl-L-homocysteine + H2O ⇌ homocysteine zwitterion + adenosine  (intracellular)
   Genes: Reut_A0213 or MetaCyc_GIW3_213_MONOMER

23. O-acetyl-L-homoserine:hydrogen sulfide S-(3-amino-3-carboxypropyl)transferase (MNXR30666_i), EC 2.5.1.49, 4.2.99.10, 4.2.99.8
   O-acetyl-L-homoserine zwitterion + hydrogen sulfide ⇌ homocysteine zwitterion + acetate  (intracellular)
   Genes: Reut_A1253 or Reut_B4968 or MetaCyc_GIW3_5045_MONOMER or MetaCyc_GIW3_1262_MONOMER

24. O3-acetyl-L-serine:hydrogen-sulfide 2-amino-2-carboxyethyltransferase (MNXR30965_i), EC 2.5.1.47, 2.5.1.49, 2.5.1.65, 4.2.99.8
   acetate + L-cysteine zwitterion ⇌ O-acetyl-L-serine zwitterion + hydrogen sulfide  (intracellular)
   Genes: Reut_A1804 or Reut_A2337 or Reut_A2560 or Reut_B4743 or MetaCyc_GIW3_1824_MONOMER or MetaCyc_GIW3_4819_MONOMER or MetaCyc_GIW3_2604_MONOMER

25. O3-Acetyl-L-serine acetate-lyase (adding hydrogen sulfide) (MNXR1354_i), EC 2.5.1.47, 2.5.1.48
   H(+) + S-sulfo-L-cysteine + acetate ⇌ trioxidosulfanidosulfate(1-) + O-acetyl-L-serine zwitterion  (intracellular)
   Genes: Reut_A2560 or MetaCyc_GIW3_1824_MONOMER or MetaCyc_GIW3_4819_MONOMER or MetaCyc_GIW3_2604_MONOMER

26. 3-Mercaptopyruvate:cyanide sulfurtransferase (MNXR5885_i), EC 2.8.1.2
   pyruvate + trioxidosulfanidosulfate(1-) ⇌ 3-mercaptopyruvate + HSO(3)(-)  (intracellular)
   Genes: Reut_A0877 or Reut_A1183

27. 3-sulfolactate bisulfite-lyase (MNXR11714_i), EC 4.4.1.24
   pyruvate + HSO(3)(-) ⇌ 3-sulfonatolactate(2-)  (intracellular)
   Genes: Reut_B3528 or Reut_B3529 or Reut_C6087 or Reut_C6088

28. O-acetyl-L-homoserine acetate-lyase (L-homocysteine forming) (MNXR14935_i), EC 2.5.1.49
   H(+) + thioredoxin + trioxidosulfanidosulfate(1-) + O-acetyl-L-homoserine zwitterion ⇌ homocysteine zwitterion + thioredoxin disulfide + acetate + HSO(3)(-)  (intracellular)
   Genes: Reut_A1253 or Reut_B4968

29. Trimethylaminoacetate:L-homosysteine S-methyltransferase (MNXR949_i), EC 2.1.1.5
   homocysteine zwitterion + betaine ⇌ N,N-dimethylglycine zwitterion + L-methionine zwitterion  (intracellular)
   Genes: Reut_A0118 or Reut_A0119 or Reut_B4245

30. L-Methionine:oxygen oxidoreductase (deaminating) (MNXR10201_i), EC 1.4.3.2
   H2O + dioxygen + L-methionine zwitterion ⇌ NH4(+) + hydrogen peroxide + 4-methylthio-2-oxobutanoate  (intracellular)
   Genes: Reut_A1050 or Reut_B4503

31. L-Cystine L-Cysteine-lyase (deaminating) (MNXR1351_i), EC 4.4.1.1, 4.4.1.8
   H2O + L-cystine zwitterion ⇌ NH4(+) + pyruvate + 3-disulfanyl-L-alanine zwitterion  (intracellular)
   Genes: Reut_A1355 or Reut_B3581

32. D-cysteine sulfide-lyase (deaminating; pyruvate-forming) (MNXR33930_i), EC 4.4.1.15
   H2O + D-cysteine zwitterion ⇌ H(+) + NH4(+) + pyruvate + hydrogen sulfide  (intracellular)
   Genes: Reut_B3582 or MetaCyc_GIW3_3651_MONOMER

33. L-Cysteine hydrogen-sulfide-lyase (deaminating; pyruvate-forming) (MNXR32753_i), EC 4.1.99.1, 4.4.1.1, 4.4.1.8
   H2O + L-cysteine zwitterion ⇌ H(+) + NH4(+) + pyruvate + hydrogen sulfide  (intracellular)
   Genes: Reut_A1355 or Reut_B3581

34. O-Succinyl-L-homoserine succinate-lyase (deaminating; 2-oxobutanoate-forming) (MNXR4845_i), EC 2.5.1.48, 4.2.99.9
   H(+) + H2O + O-succinyl-L-homoserinate(1-) ⇌ 2 H(+) + NH4(+) + 2-oxobutanoate + succinate(2-)  (intracellular)
   Genes: MetaCyc_GIW3_2337_MONOMER

35. L-cystathionine cysteine-lyase (deaminating; 2-oxobutanoate-forming) (MNXR1358_i), EC 4.4.1.1
   H2O + L-cystathionine dizwitterion ⇌ NH4(+) + 2-oxobutanoate + L-cysteine zwitterion  (intracellular)
   Genes: MetaCyc_GIW3_1824_MONOMER

36. O-Succinyl-L-homoserine succinate-lyase (adding cysteine) (MNXR4843_i), EC 2.5.1.48, 4.2.99.9
   H(+) + succinate(2-) + L-cystathionine dizwitterion ⇌ L-cysteine zwitterion + O-succinyl-L-homoserinate(1-)  (intracellular)
   Genes: MetaCyc_GIW3_2337_MONOMER

37. L-Cysteine:oxygen oxidoreductase (MNXR1352_i), EC 1.13.11.20
   H(+) + 3-sulfino-L-alanine ⇌ dioxygen + L-cysteine zwitterion  (intracellular)
   Genes: MetaCyc_GIW3_5122_MONOMER or MetaCyc_GIW3_5519_MONOMER or MetaCyc_GIW3_456_MONOMER

38. S-(5-deoxy-D-ribos-5-yl)-L-homocysteine homocysteine-lyase [(4S)-4,5-dihydroxypentan-2,3-dione-forming] (MNXR4623_i), EC 4.4.1.21
   homocysteine zwitterion + (S)-4,5-dihydroxypentane-2,3-dione ⇌ S-(5-deoxy-D-ribos-5-yl)-L-homocysteine zwitterion  (intracellular)

39. S-Adenosyl-L-homocysteine homocysteinylribohydrolase (MNXR579_i), EC 3.2.2.9
   adenine + S-(5-deoxy-D-ribos-5-yl)-L-homocysteine zwitterion ⇌ S-adenosyl-L-homocysteine + H2O  (intracellular)
   Genes: Reut_A3041 or MetaCyc_GIW3_3094_MONOMER

40. Methylthioadenosine methylthioribohydrolase (MNXR55735_i), EC 3.2.2.16, 3.2.2.9
   adenine + 5-S-methyl-5-thio-alpha-D-ribofuranose ⇌ 5'-S-methyl-5'-thioadenosine + H2O  (intracellular)
   Genes: Reut_A3041 or MetaCyc_GIW3_3094_MONOMER

41. 3-Sulfino-L-alanine 4-carboxy-lyase (MNXR1355_i), EC 4.1.1.12
   H(+) + 3-sulfino-L-alanine ⇌ L-alanine zwitterion + sulfur dioxide  (intracellular)
   Genes: Reut_A2709

42. 5-Methylthio-5-deoxy-D-ribose-1-phosphate ketol-isomerase (MNXR3650_i), EC 5.3.1.23
   S-methyl-5-thio-alpha-D-ribose 1-phosphate(2-) ⇌ S-methyl-5-thio-D-ribulose 1-phosphate(2-)  (intracellular)

Genes: Reut_A1126, MetaCyc_GIW3_1134_MONOMER, Reut_A2310, MetaCyc_GIW3_2349_MONOMER, Reut_A1993, MetaCyc_GIW3_2014_MONOMER, Reut_A2298, Reut_A1050, Reut_B4503, Reut_A3041, MetaCyc_GIW3_3094_MONOMER, Reut_A3304, Reut_B5699, MetaCyc_GIW3_5784_MONOMER, MetaCyc_GIW3_2697_MONOMER, MetaCyc_GIW3_3368_MONOMER, Reut_A3300, MetaCyc_GIW3_3364_MONOMER, Reut_A0118, Reut_A0119, Reut_B4245, MetaCyc_GIW3_118_MONOMER, MetaCyc_GIW3_119_MONOMER, Reut_A1355, Reut_B3581, MetaCyc_GIW3_3650_MONOMER, MetaCyc_GIW3_1369_MONOMER, MetaCyc_GIW3_4321_MONOMER, Reut_A0201, Reut_C6197, MetaCyc_GIW3_201_MONOMER, MetaCyc_GIW3_6283_MONOMER, Reut_A0213, MetaCyc_GIW3_213_MONOMER, Reut_A1804, Reut_A2337, Reut_A2560, Reut_B4743, MetaCyc_GIW3_1824_MONOMER, MetaCyc_GIW3_4819_MONOMER, MetaCyc_GIW3_2604_MONOMER, Reut_A1117, MetaCyc_GIW3_1125_MONOMER, Reut_A3333, Reut_B4807, Reut_B4831, Reut_B3528, Reut_B3529, Reut_C6087, Reut_C6088, Reut_B3582, MetaCyc_GIW3_3651_MONOMER, Reut_A0877, Reut_A1183, Reut_A0186, MetaCyc_GIW3_186_MONOMER, Reut_A1253, Reut_B4968, MetaCyc_GIW3_5045_MONOMER, MetaCyc_GIW3_1262_MONOMER, Reut_A2709, Reut_B3530, Reut_B3531, MetaCyc_GIW3_2939_MONOMER, MetaCyc_GIW3_2337_MONOMER, MetaCyc_GIW3_407_MONOMER, MetaCyc_GIW3_2756_MONOMER, MetaCyc_GIW3_5122_MONOMER, MetaCyc_GIW3_5519_MONOMER, MetaCyc_GIW3_456_MONOMER